Archaeosine-tRNA biosynthesis in Natronorubrum aibiense

Class: tRNA modification. Proteins placed by automatic annotation (unreviewed entries).

Member: tRNA-guanine(15) transglycosylase (EC 2.4.2.48). Genes: tgtA (GCU68_09815, A0A5P9P4N3)
  guanosine(15) in tRNA + 7-cyano-7-carbaguanine = 7-cyano-7-carbaguanosine(15) in tRNA + guanine [RHEA:43164]
Other members. Genes: GCU68_09770 (A0A5P9P3T7)
